MapMan bin: Protein translocation > endoplasmic reticulum > co-translational insertion system > Sec61 subcomplex > subunit alpha
Species: Trochodendron aralioides
Database: MapMan bin assignment (PLAZA 5.0)
Identifier: 23.3.1.3.1
Parent bin: Protein translocation > endoplasmic reticulum > co-translational insertion system > Sec61 subcomplex

Genes assigned to this bin (4):
- TAR624G0165
- TAR627G1184
- TAR629G3052
- TAR626G0566
